L-lysine biosynthesis via DAP pathway in Ilumatobacter coccineus YM16-304

Class: Amino-acid biosynthesis. Proteins placed by automatic annotation (unreviewed entries).

Sub-pathway: (S)-tetrahydrodipicolinate from L-aspartate
Step 1 of 4: aspartate kinase (EC 2.7.2.4). Genes: ask (YM304_03200, A0A6C7DUZ9)
  L-aspartate + ATP = 4-phospho-L-aspartate + ADP [RHEA:23776]
Step 2 of 4: aspartate-semialdehyde dehydrogenase (EC 1.2.1.11). Genes: asd (YM304_41150, A0A6C7EH05)
  L-aspartate 4-semialdehyde + phosphate + NADP(+) = 4-phospho-L-aspartate + NADPH + H(+) [RHEA:24284]
Step 3 of 4: 4-hydroxy-tetrahydrodipicolinate synthase (EC 4.3.3.7). Genes: dapA (YM304_16390, A0A6C7E698)
  L-aspartate 4-semialdehyde + pyruvate = (2S,4S)-4-hydroxy-2,3,4,5-tetrahydrodipicolinate + H2O + H(+) [RHEA:34171]
Step 4 of 4: 4-hydroxy-tetrahydrodipicolinate reductase (EC 1.17.1.8). Genes: dapB (YM304_16090, A0A6C7E665)
  (S)-2,3,4,5-tetrahydrodipicolinate + NAD(+) + H2O = (2S,4S)-4-hydroxy-2,3,4,5-tetrahydrodipicolinate + NADH + H(+) [RHEA:35323]
  (S)-2,3,4,5-tetrahydrodipicolinate + NADP(+) + H2O = (2S,4S)-4-hydroxy-2,3,4,5-tetrahydrodipicolinate + NADPH + H(+) [RHEA:35331]

Sub-pathway: LL-2,6-diaminopimelate from (S)-tetrahydrodipicolinate (succinylase route)
Step 1 of 3: 2,3,4,5-tetrahydropyridine-2,6-dicarboxylate N-succinyltransferase (EC 2.3.1.117). Genes: dapD (YM304_28840, A0A6C7EF04)
  (S)-2,3,4,5-tetrahydrodipicolinate + succinyl-CoA + H2O = (S)-2-succinylamino-6-oxoheptanedioate + CoA [RHEA:17325]

Sub-pathway: DL-2,6-diaminopimelate from LL-2,6-diaminopimelate
Step 1 of 1: diaminopimelate epimerase (EC 5.1.1.7). Genes: dapF (YM304_27010, A0A6C7ED09)
  (2S,6S)-2,6-diaminopimelate = meso-2,6-diaminopimelate [RHEA:15393]

Sub-pathway: L-lysine from DL-2,6-diaminopimelate
Step 1 of 1: diaminopimelate decarboxylase (EC 4.1.1.20). Genes: lysA (YM304_10310, A0A6C7E865)
  meso-2,6-diaminopimelate + H(+) = L-lysine + CO2 [RHEA:15101]
